One subsystem of AGORA2 Tessaracoccus massiliensis SIT6, a genome-scale metabolic model of Tessaracoccus massiliensis SIT6, version 2.01: 21 reactions and 13 genes.

1. 1,4-beta-D-Glucan glucohydrolase, EC 3.2.1.21
   cellobiose + H2O → 2 D-glucose  (cytosol)
   Genes: BN1186_RS06575
   MetaNetX MNXR6106

2. beta-glucosidase (methyl-alpha-D-glucoside), EC 3.2.1.21
   H2O + alpha-Methyl-D-glucoside ⇌ D-glucose + methanol  (cytosol)
   Genes: BN1186_RS06575
   MetaNetX MNXR94312

3. beta-glucosidase, EC 3.2.1.21
   H2O + beta-Methylglucoside ⇌ D-glucose + methanol  (cytosol)
   Genes: BN1186_RS06575
   MetaNetX MNXR94313

4. Maltose phosphorylase, EC 2.4.1.8
   Maltose + phosphate ⇌ beta D-Glucose 1-phosphate + D-glucose  (cytosol)
   Genes: BN1186_RS01230 and BN1186_RS01230
   MetaNetX MNXR93724

5. alpha,alpha-Trehalose:orthophosphate beta-D-glucosyltransferase, EC 2.4.1.64
   phosphate + Trehalose ⇌ beta D-Glucose 1-phosphate + D-glucose  (cytosol)
   Genes: BN1186_RS01230 and BN1186_RS01230
   MetaNetX MNXR93767

6. Maltodextrin glucosidase (dextrin), EC 3.2.1.20
   Dextrin + 5 H2O → 6 D-glucose  (cytosol)
   Genes: BN1186_RS10990
   MetaNetX MNXR94314

7. glycogen phosphorylase
   Glycogen + phosphate → D-Glucose 1-phosphate  (cytosol)
   Genes: BN1186_RS00645
   MetaNetX MNXR93939

8. Isomaltose 6-alpha-D-glucanohydrolase, EC 3.2.1.10
   H2O + Isomaltose, Brachiose → 2 D-glucose  (cytosol)
   Genes: BN1186_RS10990
   MetaNetX MNXR93734

9. alpha,alpha-trehalose-phosphate synthase (UDP-forming), EC 2.4.1.15
   D-Glucose 6-phosphate + UDPglucose → H+ + alpha,alpha-Trehalose 6-phosphate + UDP  (cytosol)
   Genes: BN1186_RS13065
   MetaNetX MNXR69996

10. trehalose-phosphatase, EC 3.1.3.12
   H2O + alpha,alpha-Trehalose 6-phosphate → phosphate + Trehalose  (cytosol)
   Genes: BN1186_RS13060
   MetaNetX MNXR5121

11. maltose trehalose isomerase, EC 5.4.99.16
   Trehalose ⇌ Maltose  (cytosol)
   Genes: BN1186_RS13195 or BN1186_RS00730 or BN1186_RS09880 or BN1186_RS00980
   MetaNetX MNXR3648

12. Amylomaltase (maltotriose), EC 2.4.1.25
   Maltose + maltotriose → D-glucose + Maltotetraose  (cytosol)
   Genes: BN1186_RS04270
   MetaNetX MNXR94163

13. Amylomaltase (maltotetraose), EC 2.4.1.25
   Maltose + Maltotetraose → D-glucose + maltopentaose  (cytosol)
   Genes: BN1186_RS04270
   MetaNetX MNXR94164

14. Amylomaltase (maltopentaose), EC 2.4.1.25
   Maltose + maltopentaose → D-glucose + Maltohexaose  (cytosol)
   Genes: BN1186_RS04270
   MetaNetX MNXR94165

15. Amylomaltase (maltohexaose), EC 2.4.1.25
   Maltose + Maltohexaose → D-glucose + maltoheptaose  (cytosol)
   Genes: BN1186_RS04270
   MetaNetX MNXR94166

16. Maltodextrin glucosidase (maltoheptaose), EC 3.2.1.1
   H2O + maltoheptaose → D-glucose + Maltohexaose  (cytosol)
   Genes: BN1186_RS10990
   MetaNetX MNXR94230

17. Maltodextrin glucosidase (maltohexaose), EC 3.2.1.1
   H2O + Maltohexaose → D-glucose + maltopentaose  (cytosol)
   Genes: BN1186_RS10990
   MetaNetX MNXR94229

18. Maltodextrin glucosidase (maltopentaose), EC 3.2.1.1
   H2O + maltopentaose → D-glucose + Maltotetraose  (cytosol)
   Genes: BN1186_RS10990
   MetaNetX MNXR93798

19. Maltodextrin glucosidase (maltotetraose), EC 3.2.1.1
   H2O + Maltotetraose → D-glucose + maltotriose  (cytosol)
   Genes: BN1186_RS10990
   MetaNetX MNXR94228

20. Maltodextrin Glucosidase (Maltotriose), EC 3.2.1.20
   H2O + maltotriose → D-glucose + Maltose  (cytosol)
   Genes: BN1186_RS10990
   MetaNetX MNXR101619

21. Alpha-Glucosidase, EC 3.2.1.20
   H2O + Maltose → 2 D-glucose  (cytosol)
   Genes: BN1186_RS10990 or BN1186_RS02280 or BN1186_RS06345
   KEGG R00028; MetaNetX MNXR101350

Subsystem: Starch and sucrose metabolism